Clusters of the STRING functional association network
Organism: Zunongwangia profunda SM-A87
Each line gives the genes, then the name.

ZPR_RS08315, ZPR_RS12475, ZPR_RS13590, ZPR_RS13595, ZPR_RS13600 -> Nitrotoluene degradation, and DUF218 domain
hxlA, hxlB, ZPR_1063, ZPR_RS05085, ZPR_RS05090, ZPR_RS05095, ZPR_RS06435, ZPR_RS06440, ZPR_RS07670, ZPR_RS07675, ZPR_RS07680, ZPR_RS07685, ZPR_RS21870 -> Mostly uncharacterized, incl. Orotidine 5-phosphate decarboxylase domain, and Type I restriction enzyme R protein, N-terminal domain
ZPR_RS07670, ZPR_RS07675, ZPR_RS07680, ZPR_RS07685, ZPR_RS21870 -> Mixed, incl. Type I restriction enzyme R protein, N-terminal domain, and TerB-like
hxlA, hxlB, ZPR_1063, ZPR_RS05085, ZPR_RS05090, ZPR_RS05095 -> Mixed, incl. Orotidine 5-phosphate decarboxylase domain, and Phosphate-selective porin O/P
ZPR_RS03250, ZPR_RS13675, ZPR_RS15715, ZPR_3319, ZPR_3320, ZPR_RS15950, ZPR_RS15955, ZPR_RS15960, merTP, ZPR_3372, ZPR_RS15975, ZPR_RS15985, ZPR_RS15990, ZPR_3377, ZPR_RS16000, ZPR_RS16005, ZPR_3388, ZPR_RS16050, ZPR_RS16055, ZPR_3392, ZPR_RS16065, ZPR_RS16070, ZPR_3395, ZPR_RS16080, ZPR_RS16085, ZPR_RS16095, ZPR_RS16110, ZPR_RS16115, ZPR_RS16130, ZPR_RS16135, ZPR_RS16140, ZPR_RS16145, ZPR_RS16150, ZPR_RS16160, ZPR_RS16165, ZPR_RS16170, ZPR_RS16175, ZPR_RS19000, ZPR_4020, ZPR_RS19010, ZPR_4023, ZPR_RS19015, merA, ZPR_RS19025, merB, ZPR_RS23130, ZPR_RS19040, ZPR_RS19045, ZPR_RS23790, ZPR_4046, ZPR_RS20020, ZPR_RS20025, ZPR_RS20055 -> Mixed, incl. Heavy metal-associated domain, HMA, and Negative regulation of nitrogen compound metabolic process
ZPR_RS03250, ZPR_RS13675, ZPR_RS15715, ZPR_3319, ZPR_3320, ZPR_RS15950, ZPR_RS15955, ZPR_RS15960, merTP, ZPR_3372, ZPR_RS15975, ZPR_RS15985, ZPR_RS19000, ZPR_4020, ZPR_RS19010, ZPR_4023, ZPR_RS19015, merA, ZPR_RS19025, merB, ZPR_RS23130, ZPR_RS19040, ZPR_RS19045, ZPR_RS23790, ZPR_4046, ZPR_RS20020, ZPR_RS20025, ZPR_RS20055 -> Mixed, incl. Heavy metal-associated domain, HMA, and Metal-sensitive transcriptional repressor
ZPR_RS03250, ZPR_RS13675, ZPR_RS15950, ZPR_RS15955, ZPR_RS15960, merTP, ZPR_3372, ZPR_RS15985, ZPR_RS19000, ZPR_4020, ZPR_RS19010, ZPR_4023, ZPR_RS19015, merA, ZPR_RS19025, merB, ZPR_RS23130, ZPR_RS19040, ZPR_RS19045, ZPR_RS20020, ZPR_RS20025, ZPR_RS20055 -> Mixed, incl. Heavy metal-associated domain, HMA, and HTH ArsR-type DNA-binding domain
ZPR_RS03250, ZPR_RS13675, ZPR_RS15950, ZPR_RS15955, ZPR_RS15960, merTP, ZPR_3372, ZPR_RS15985, ZPR_RS19000, ZPR_RS19010, ZPR_RS20020, ZPR_RS20025, ZPR_RS20055 -> Heavy metal-associated domain, HMA, and HTH ArsR-type DNA-binding domain
ZPR_RS03250, ZPR_RS13675, merTP, ZPR_RS15985, ZPR_RS19000, ZPR_RS19010, ZPR_RS20020, ZPR_RS20025, ZPR_RS20055 -> Heavy-metal-associated, conserved site, and HTH ArsR-type DNA-binding domain
ZPR_RS03250, ZPR_RS13675, ZPR_RS20020, ZPR_RS20025, ZPR_RS20055 -> E1-E2 ATPase, and Superoxide dismutase-like, copper/zinc binding domain superfamily
merTP, ZPR_RS15985, ZPR_RS19000, ZPR_RS19010 -> Mercuric transport protein periplasmic component/copper chaperone CopZ, and HTH ArsR-type DNA-binding domain
ZPR_RS15950, ZPR_RS15955, ZPR_RS15960, merTP, ZPR_3372 -> Heavy metal-associated domain, HMA, and MtfA family
ZPR_4023, ZPR_RS19015, merA, ZPR_RS19025, merB -> Mixed, incl. Uncharacterised protein family Rv2561, and Pyridine nucleotide-disulphide oxidoreductase, class I, active site
tgt, mtaB, rlmN, queA, miaB -> Methylthiotransferase, and Queuosine biosynthesis
ZPR_RS15990, ZPR_3377, ZPR_RS16000, ZPR_RS16005, ZPR_3388, ZPR_RS16050, ZPR_RS16055, ZPR_3392, ZPR_RS16065, ZPR_RS16070, ZPR_3395, ZPR_RS16080, ZPR_RS16085, ZPR_RS16095, ZPR_RS16110, ZPR_RS16115, ZPR_RS16130, ZPR_RS16135, ZPR_RS16140, ZPR_RS16145, ZPR_RS16150, ZPR_RS16160, ZPR_RS16165, ZPR_RS16170, ZPR_RS16175 -> Mostly uncharacterized, incl. Universal stress protein A family, and Amino acid permease
ZPR_3392, ZPR_RS16065, ZPR_RS16070, ZPR_3395, ZPR_RS16080, ZPR_RS16085, ZPR_RS16095, ZPR_RS16110, ZPR_RS16115, ZPR_RS16130, ZPR_RS16135, ZPR_RS16140, ZPR_RS16145, ZPR_RS16150, ZPR_RS16160, ZPR_RS16165, ZPR_RS16170, ZPR_RS16175 -> Mostly uncharacterized, incl. Universal stress protein A family, and Amino acid permease
ZPR_3395, ZPR_RS16080, ZPR_RS16085, ZPR_RS16095, ZPR_RS16110, ZPR_RS16115, ZPR_RS16130, ZPR_RS16135, ZPR_RS16140, ZPR_RS16145, ZPR_RS16150 -> Mixed, incl. Universal stress protein A family, and Amino acid permease
ZPR_RS16085, ZPR_RS16110, ZPR_RS16115, ZPR_RS16130, ZPR_RS16135 -> Sodium:dicarboxylate symporter, and Universal stress protein A family
ZPR_RS20065, ZPR_RS20070, ZPR_RS20075, ZPR_RS20080, ZPR_RS20085, ZPR_RS20090, ZPR_RS20095, ZPR_RS20100, ZPR_RS20105, ZPR_RS23520 -> Mixed, incl. Domain of unknown function DUF2231, transmembrane, and Potassium channel domain
ZPR_RS20090, ZPR_RS20095, ZPR_RS20100, ZPR_RS20105, ZPR_RS23520 -> Mixed, incl. Domain of unknown function DUF2231, transmembrane, and Glutamate synthase large subunit-like protein
ZPR_RS20065, ZPR_RS20070, ZPR_RS20075, ZPR_RS20080, ZPR_RS20085 -> Mixed, incl. Potassium channel domain, and NTF2-like domain superfamily
ZPR_4034, ZPR_4035, ZPR_RS19065, ZPR_RS19070, ZPR_RS19075, ZPR_RS19080, ZPR_RS19085 -> Mixed, incl. Heavy-metal-associated domain, and NTF2-like domain superfamily
purD, dut, ZPR_RS01315, purN, ZPR_RS02025, ZPR_RS02345, surE, purH, pyrE, pyrD, guaB, ZPR_RS04275, ZPR_RS05335, ZPR_RS05940, udk, guaC, mazG, purA, purC, pyrR, pyrB, ZPR_RS09610, carB, upp, purB, ZPR_RS10025, nadC, purA-2, purL, fmt, ZPR_RS12060, ZPR_RS12800, ZPR_RS13035, guaA, purU, pyrF, ZPR_RS14965, ZPR_RS15410, ZPR_RS15415, thyA, ZPR_RS17395, ZPR_RS17400, ZPR_RS17405, folD, carA, adk, hpt, purK, purE, cdd, ZPR_RS19505, tdk -> Nucleoside monophosphate biosynthetic process, and Pyrimidine metabolism
purD, dut, ZPR_RS01315, purN, ZPR_RS02025, ZPR_RS02345, surE, purH, pyrE, pyrD, guaB, ZPR_RS04275, ZPR_RS05940, udk, guaC, mazG, purA, purC, pyrR, pyrB, carB, upp, purB, ZPR_RS10025, nadC, purA-2, purL, ZPR_RS12060, ZPR_RS12800, ZPR_RS13035, guaA, pyrF, ZPR_RS14965, ZPR_RS15410, ZPR_RS15415, carA, adk, hpt, purK, purE, cdd, tdk -> Ribonucleoside monophosphate metabolic process, and Pyrimidine metabolism
ZPR_RS01175, mntH, ZPR_RS01185, ZPR_RS01190, can, ZPR_0669, ZPR_0674, ZPR_RS03255, ZPR_RS05060, ZPR_RS05065, ZPR_RS05170, ZPR_RS08045, ZPR_RS08050, ZPR_RS08110, ZPR_RS09520, ZPR_RS10880, ZPR_RS10890, ZPR_RS13320, pxpB, pxpA, ZPR_RS13335, ZPR_RS13340, ZPR_RS14895, ZPR_RS14900 -> Mixed, incl. NRAMP family, and Cation efflux family
ZPR_RS01175, mntH, ZPR_RS01185, ZPR_RS01190, ZPR_RS08045, ZPR_RS08050, ZPR_RS08110, ZPR_RS13320, pxpB, pxpA, ZPR_RS13335, ZPR_RS13340, ZPR_RS14895, ZPR_RS14900 -> Mixed, incl. NRAMP family, and Cyclophilin-like domain superfamily
ZPR_RS13320, pxpB, pxpA, ZPR_RS13335, ZPR_RS13340 -> Cyclophilin-like domain superfamily, and NRAMP family
purD, ZPR_RS01315, purN, ZPR_RS02345, surE, purH, pyrE, pyrD, guaB, ZPR_RS04275, udk, guaC, mazG, purA, purC, pyrR, pyrB, carB, upp, purB, ZPR_RS10025, purA-2, purL, ZPR_RS12060, guaA, pyrF, ZPR_RS14965, carA, adk, hpt, purK, purE -> Ribonucleoside monophosphate metabolic process, and Uracil phosphoribosyltransferase activity
purD, ZPR_RS01315, purN, surE, purH, guaB, guaC, mazG, purA, purC, purB, ZPR_RS10025, purA-2, purL, guaA, ZPR_RS14965, adk, hpt, purK, purE -> Purine nucleoside monophosphate biosynthetic process
ZPR_RS08045, ZPR_RS08050, ZPR_RS08110, ZPR_RS14895, ZPR_RS14900 -> Mixed, incl. NRAMP family, and Helix_turn_helix ASNC type
purD, ZPR_RS01315, purN, purH, purC, purB, purL, ZPR_RS14965, purK, purE -> De novo IMP biosynthetic process
can, ZPR_0669, ZPR_0674, ZPR_RS03255, ZPR_RS05060, ZPR_RS05065, ZPR_RS05170, ZPR_RS09520, ZPR_RS10880, ZPR_RS10890 -> Mixed, incl. Cation efflux family, and Aquaporin-like
can, ZPR_RS05170, ZPR_RS09520, ZPR_RS10880, ZPR_RS10890 -> Cation efflux family, and Aquaporin-like
ZPR_RS01315, purC, purB, purL, ZPR_RS14965 -> De novo IMP biosynthetic process
ZPR_0669, ZPR_0674, ZPR_RS03255, ZPR_RS05060, ZPR_RS05065 -> Mixed, incl. Luciferase-like domain, and Helix_turn_helix, Arsenical Resistance Operon Repressor
gldG, gldF, ZPR_1834, ZPR_RS08705, ZPR_RS10265, ZPR_RS10270, ZPR_RS10275, ZPR_RS10280, ZPR_RS10285, ZPR_RS10290, ZPR_RS22955, ZPR_RS10295, ZPR_RS10300, ZPR_RS10305, ZPR_RS14735, ZPR_RS14740, ZPR_RS14745, ZPR_RS14750, ZPR_RS14755, ZPR_RS14765, gldA, ZPR_RS17135, ZPR_RS23480, ZPR_RS23895, ZPR_RS17625, ZPR_RS17630, ZPR_RS17635, ZPR_RS17640, ZPR_RS17645 -> Mixed, incl. ABC-2 family transporter protein, and ABC transporter-like, ATP-binding domain
gldG, gldF, ZPR_1834, ZPR_RS08705, ZPR_RS10265, ZPR_RS10270, ZPR_RS10275, ZPR_RS10280, ZPR_RS10285, ZPR_RS10290, ZPR_RS22955, ZPR_RS10295, ZPR_RS10300, ZPR_RS10305, ZPR_RS14735, ZPR_RS14740, ZPR_RS14745, ZPR_RS14750, ZPR_RS14755, ZPR_RS14765, gldA, ZPR_RS17135 -> Mixed, incl. ABC-2 family transporter protein, and ABC transporter-like, ATP-binding domain
gldG, gldF, ZPR_1834, ZPR_RS08705, ZPR_RS14735, ZPR_RS14740, ZPR_RS14745, ZPR_RS14750, ZPR_RS14755, ZPR_RS14765, gldA, ZPR_RS17135 -> Mixed, incl. ABC-2 family transporter protein, and Outer membrane-bounded periplasmic space
gldG, gldF, ZPR_1834, ZPR_RS08705, gldA -> Mixed, incl. ABC-2 family transporter protein, and Transferase activity, transferring alkyl or aryl (other than methyl) groups
ZPR_RS14735, ZPR_RS14740, ZPR_RS14745, ZPR_RS14750, ZPR_RS14755 -> Mixed, incl. ABC-2 family transporter protein, and ABC transporter-like, conserved site
